AGORA2 Bacteroides uniformis str 3978 T3 i: genome-scale metabolic model of Bacteroides uniformis str 3978 T3 i (version 2.01)
AGORA2 reconstructs the metabolism of human-associated microbes: drafts from KBase/ModelSEED refined with the DEMETER pipeline (Heinken et al. 2023, PMID 36658342).

The model has 1343 reactions, 1218 metabolites and 733 genes. Metabolites by compartment: cytosol 914, extracellular space 152, periplasm 152.

Subsystems (reactions, genes):
- Transport, periplasmatic: 284, 0
- Exchange/demand reaction: 161, 109
- Glycerophospholipid metabolism: 124, 19
- Fatty acid synthesis: 107, 16
- Nucleotide interconversion: 47, 28
- Cell wall biosynthesis: 31, 24
- Lipopolysaccharide biosynthesis: 30, 17
- Folate metabolism: 25, 27
- Valine, leucine, and isoleucine metabolism: 22, 11
- Glycolysis/gluconeogenesis: 22, 32
- Starch and sucrose metabolism: 22, 36
- Vitamin B12 metabolism: 21, 11
- Aminosugar metabolism: 21, 39
- Pentose phosphate pathway: 21, 25
- Peptide metabolism: 18, 5
- Citric acid cycle: 16, 14
- Plant polysaccharide degradation: 16, 5
- Glycine, serine, alanine, and threonine metabolism: 16, 22
- Arginine and proline metabolism: 15, 24
- Methionine and cysteine metabolism: 15, 17
- NAD metabolism: 15, 13
- Fructose and mannose metabolism: 15, 28
- Vitamin B6 metabolism: 13, 9
- Pentose and glucuronate interconversions: 13, 13
- Ubiquinone and other terpenoid-quinone biosynthesis: 13, 0
- Histidine metabolism: 13, 13
- Terpenoid backbone biosynthesis: 13, 8
- Phenylalanine metabolism: 13, 13
- Pyruvate metabolism: 12, 15
- Purine synthesis: 12, 13
- Vitamin B2 metabolism: 12, 14
- Pyrimidine synthesis: 12, 23
- Reactions with no subsystem: 12, 3
- CoA synthesis: 11, 10
- Tryptophan metabolism: 9, 7
- Pyrimidine catabolism: 9, 7
- Purine catabolism: 8, 9
- Thiamine metabolism: 8, 8
- Alanine and aspartate metabolism: 8, 13
- Glutamate metabolism: 7, 13
- Propanoate metabolism: 6, 16
- Galactose metabolism: 6, 31
- Drug metabolism: 6, 0
- Lysine metabolism: 5, 4
- Inositol phosphate metabolism: 5, 6
- Tyrosine metabolism: 5, 8
- Nucleotide salvage pathway: 4, 5
- Biotin metabolism: 4, 6
- Cholesterol metabolism: 4, 5
- Unassigned: 4, 6
- Fatty acid oxidation: 3, 7
- Urea cycle: 3, 2
- Transport, extracellular: 3, 0
- Glutathione metabolism: 2, 5
- Butanoate metabolism: 2, 2
- Nucleotide sugar metabolism: 2, 2
- Glyoxylate and dicarboxylate metabolism: 2, 5
- Oxidative phosphorylation: 2, 0
- Others: 2, 2
- Sulfur metabolism: 2, 3
- ROS detoxification: 2, 3
- Aminobenzoate degradation: 1, 5
- Beta-alanine metabolism: 1, 1
- Benzoate degradation: 1, 1
- tRNA Charging: 1, 1
- Tetrahydrobiopterin metabolism: 1, 1
- Miscellaneous: 1, 1
- Squalene and cholesterol synthesis: 1, 3